Pathway: Bacterial chemotaxis - Aquabacter sp. L1I39
KEGG pathway aqi02030
Organism: Aquabacter sp. L1I39 (Prokaryotes > Bacteria > Alphaproteobacteria > Aquabacter)
Derived from the reference map by orthology, which does not show that the pathway is active here.
Class: Cellular Processes > Cell motility

[Interactions and regulation (reference wiring, genes placed by orthology)]
Key: -> activation, -| inhibition, => induced expression, =| repressed expression, --- binding, -+- dissociation, ..> indirect effect, -/- lost interaction, ... state change.
J5J86_02825 [cheA] -> J5J86_02810 [cheB]/J5J86_15670 [cheB] (phosphorylation)
J5J86_02810 [cheB]/J5J86_15670 [cheB] -> J5J86_06760 [mcp]/J5J86_06830 [mcp]/J5J86_11125 [mcp] (demethylation, inhibition)
J5J86_06760 [mcp]/J5J86_06830 [mcp]/J5J86_11125 [mcp] -> J5J86_02825 [cheA]
J5J86_02805 [cheR]/J5J86_15675 [cheR] -> J5J86_06760 [mcp]/J5J86_06830 [mcp]/J5J86_11125 [mcp] (methylation, inhibition)
the complex of fliN + fliG ..> motA

[Genes]
J5J86_02805: protein-glutamate O-methyltransferase CheR [K00575; EC 2.1.1.80]
J5J86_15675: protein-glutamate O-methyltransferase CheR [K00575; EC 2.1.1.80]
fliG (J5J86_02935): flagellar motor switch protein FliG [K02410]
fliN (J5J86_02930): flagellar motor switch protein FliN [K02417]
motA (J5J86_02915): chemotaxis protein MotA [K02556]
J5J86_06760: PAS domain-containing protein [K03406]
J5J86_06830: PAS domain-containing methyl-accepting chemotaxis protein [K03406]
J5J86_11125: PilZ domain-containing protein [K03406]
J5J86_02825: chemotaxis protein CheW [K03407; EC 2.7.13.3]
J5J86_02810: chemotaxis response regulator protein-glutamate methylesterase [K03412; EC 3.1.1.61, 3.5.1.44]
J5J86_15670: chemotaxis protein CheB [K03412; EC 3.1.1.61, 3.5.1.44]
